Protein homeostasis > proteolysis > cysteine-type peptidase activities > C50-class protease separase (AESP)
Spirodela polyrhiza, MapMan bin assignment (PLAZA 5.0)

Identifier: 19.4.1.6
Parent bin: Protein homeostasis > proteolysis > cysteine-type peptidase activities

Genes assigned to this bin (1):
- Spipo15G0024100
